One subsystem of Gut microbiome atlas model msp_0485, a genome-scale metabolic model of unclassified Bacteroides (metagenomic species pangenome msp_0485): 23 reactions.
The model file names no subsystems; reactions are grouped by the subsystem or pathway that their identifiers have in BiGG, VMH, KEGG or MetaCyc, so a group may be only a fragment of its pathway.

reaction | equation | compartment | EC | gene rule | PMID
L-Arginine amidinohydrolase | H2O + L-Arginine -> Ornithine + Urea | cytosol | 3.5.3.1 | - | -
L-Arginine carboxy-lyase | L-Arginine + H+ -> CO2 + Agmatine | cytosol | 4.1.1.19 | - | -
Agmatine iminohydrolase | H2O + Agmatine -> NH3 + N-Carbamoylputrescine | cytosol | 3.5.3.12 | - | -
N-Carbamoylputrescine amidohydrolase | H2O + 2 H+ + N-Carbamoylputrescine -> CO2 + NH3 + Putrescine | cytosol | 3.5.1.53 | - | -
Acetyl-CoA:alkane-alpha,omega-diamine N-acetyltransferase | Acetyl-CoA + Putrescine -> CoA + H+ + N-Acetylputrescine | cytosol | 2.3.1.57 | - | -
N2-Acetyl-L-ornithine amidohydrolase | H2O + N-Acetylornithine -> Acetate + Ornithine | cytosol | 3.5.1.14, 3.5.1.16 | - | -
L-Proline:NAD+ 5-oxidoreductase | NAD + L-Proline <-> NADH + H+ + 1-Pyrroline-5-carboxylate | cytosol | 1.5.1.2 | - | -
L-Proline:NADP+ 5-oxidoreductase | NADP + L-Proline <-> NADPH + H+ + 1-Pyrroline-5-carboxylate | cytosol | 1.5.1.2 | - | -
L-Proline racemase | L-Proline <-> D-Proline | cytosol | 5.1.1.4 | - | -
Creatinine amidohydrolase | H2O + Creatinine -> Creatine | cytosol | 3.5.2.10 | - | -
4-Aminobutyraldehyde:NAD+ oxidoreductase | H2O + NADP + 4-Aminobutanal -> NADPH + 2 H+ + GABA | cytosol | 1.2.1.3 | - | -
alpha-Aminobutyryl histidine hydrolase | H2O + Homocarnosine <-> L-Histidine + GABA | cytosol | 3.4.13.3 | - | -
N2-Acetyl-L-ornithine:2-oxoglutarate aminotransferase | 2-Oxoglutarate + N-Acetylornithine <-> L-Glutamate + 2-Acetamido-5-oxopentanoate | cytosol | 2.6.1.11 | - | -
ATP:L-glutamate 5-phosphotransferase | ATP + L-Glutamate + H+ <-> ADP + L-Glutamyl 5-phosphate | cytosol | 2.7.2.11 | - | -
L-Glutamate-5-semialdehyde:NADP+ 5-oxidoreductase (phosphorylationg) | NADP + Phosphate + L-Glutamate5-semialdehyde <-> NADPH + L-Glutamyl 5-phosphate | cytosol | 1.2.1.41 | - | -
N-Acetyl-L-glutamate-5-semialdehyde:NADP+ 5-oxidoreductase | NADP + Phosphate + 2-Acetamido-5-oxopentanoate <-> NADPH + n-acetylglutamyl-phosphate | cytosol | 1.2.1.38 | - | -
ATP:N-acetyl-L-glutamate 5-phosphotransferase | ATP + H+ + N-Acetyl-L-glutamate <-> ADP + n-acetylglutamyl-phosphate | cytosol | 2.7.2.8 | - | -
4-aminobutanal:NAD+ 1-oxidoreductase | H2O + NAD + 4-Aminobutanal -> NADH + 2 H+ + GABA | cytosol | 1.2.1.19, 1.2.1.3 | - | -
trans-4-Hydroxy-L-proline:NAD+ 5-oxidoreductase | NAD + trans-4-Hydroxy-L-proline <-> NADH + H+ + 3-Hydroxy-L-1-pyrroline-5-carboxylate | cytosol | 1.5.1.2, 1.5.1.12 | - | -
trans-4-Hydroxy-L-proline:NADP+ 5-oxidoreductase | NADP + trans-4-Hydroxy-L-proline <-> NADPH + H+ + 3-Hydroxy-L-1-pyrroline-5-carboxylate | cytosol | 1.5.1.2, 1.5.1.12 | - | -
trans-L-3-Hydroxyproline hydro-lyase | trans-L-3-Hydroxyproline -> H2O + 1-Pyrroline-2-carboxylate | cytosol | 4.2.1.77 | - | -
N4-Acetylaminobutanal:NAD+ oxidoreductase | H2O + NAD + N4-Acetylaminobutanal -> NADH + 2 H+ + 4-Acetamidobutanoate | cytosol | 1.2.1.3 | - | -
carbamoyl-phosphate:N2-succinyl-L-ornithine carbamoyltransferase | Carbamoylphosphate + N2-Succinyl-L-ornithine <-> Phosphate + N-Succinyl-L-citrulline | cytosol | 2.1.3.11 | - | -

Subsystem: Arginine and proline metabolism